Organism: Empedobacter falsenii. Proteins placed by automatic annotation (unreviewed entries).

Sub-pathway: 1-deoxy-D-xylulose 5-phosphate from D-glyceraldehyde 3-phosphate and pyruvate
Step 1 of 1: 1-deoxy-D-xylulose-5-phosphate synthase (EC 2.2.1.7). Genes: dxs (FH779_00815, A0A7H9DNH8)
  D-glyceraldehyde 3-phosphate + pyruvate + H(+) = 1-deoxy-D-xylulose 5-phosphate + CO2 [RHEA:12605]

Pathway: 1-deoxy-D-xylulose 5-phosphate biosynthesis (metabolic intermediate biosynthesis) in Empedobacter falsenii.
